EMBL GEMs Lactobacillus oryzae JCM 18671 SG293: Transport, Outer Membrane Porin
Organism: Lactobacillus oryzae JCM 18671 SG293
46 reactions.
The model file names no subsystems; reactions are grouped by the subsystem or pathway that their identifiers have in BiGG, VMH, KEGG or MetaCyc, so a group may be only a fragment of its pathway.

reaction | equation | compartment | EC | gene rule | PMID
23cAMP transport via diffusion (extracellular to periplasm) | 2',3'-Cyclic AMP [extracellular space] ⇌ 2',3'-Cyclic AMP [periplasm] | several | - | - | -
23cCMP transport via diffusion (extracellular to periplasm) | 2',3'-Cyclic CMP [extracellular space] ⇌ 2',3'-Cyclic CMP [periplasm] | several | - | - | -
23cGMP transport via diffusion (extracellular to periplasm) | 2',3'-Cyclic GMP [extracellular space] ⇌ 2',3'-Cyclic GMP [periplasm] | several | - | - | -
23cUMP transport via diffusion (extracellular to periplasm) | 2',3'-Cyclic UMP [extracellular space] ⇌ 2',3'-Cyclic UMP [periplasm] | several | - | - | -
LalaDgluMdap (tripeptide) transport via diffusion (extracellular to periplasm) | L-alanine-D-glutamate-meso-2,6-diaminoheptanedioate [extracellular space] ⇌ L-alanine-D-glutamate-meso-2,6-diaminoheptanedioate [periplasm] | several | - | - | -
LalaDgluMdapDala (pentapeptide) transport via diffusion (extracellular to periplasm) | L-alanine-D-glutamate-meso-2,6-diaminoheptanedioate-D-alanine [extracellular space] ⇌ L-alanine-D-glutamate-meso-2,6-diaminoheptanedioate-D-alanine [periplasm] | several | - | - | -
N-acetylmuramate transport via diffusion (extracellular to periplasm) | N-Acetylmuramate [extracellular space] → N-Acetylmuramate [periplasm] | several | - | - | -
Aminoimidazole riboside transport via diffusion extracellular to periplasm | Aminoimidazole-riboside [extracellular space] ⇌ Aminoimidazole-riboside [periplasm] | several | - | - | -
L-alanine transport via diffusion (extracellular to periplasm) | L-Alanine [extracellular space] ⇌ L-Alanine [periplasm] | several | - | - | -
GlcNAc-anhMurNAc transport via diffusion (extracellular to periplasm) | N-Acetyl-D-glucosamine(anhydrous)N-Acetylmuramic acid [extracellular space] ⇌ N-Acetyl-D-glucosamine(anhydrous)N-Acetylmuramic acid [periplasm] | several | - | - | -
L-arabinose transport via diffusion (extracellular to periplasm) | L-Arabinose [extracellular space] ⇌ L-Arabinose [periplasm] | several | - | - | -
L-aspartate transport via diffusion (extracellular to periplasm) | L-Aspartate [extracellular space] ⇌ L-Aspartate [periplasm] | several | - | - | -
Beta-alanine transport via diffusion (extracellular to periplasm) | Beta-Alanine [extracellular space] ⇌ Beta-Alanine [periplasm] | several | - | - | -
Calcium (Ca+2) transport via diffusion (extracellular to periplasm) | Calcium [extracellular space] ⇌ Calcium [periplasm] | several | 3.6.3.8 | - | -
Cadmium (Cd+2) transport via diffusion (extracellular to periplasm) | Cadmium [extracellular space] ⇌ Cadmium [periplasm] | several | - | - | -
Chloride (Cl-1) transport via diffusion (extracellular to periplasm) | Chloride [extracellular space] ⇌ Chloride [periplasm] | several | - | - | -
Cobalt (Co+2) transport via diffusion (extracellular to periplasm) | Co2+ [extracellular space] ⇌ Co2+ [periplasm] | several | - | - | -
L-carnitine transport via diffusion (extracellular to periplasm) | L-Carnitine [extracellular space] ⇌ L-Carnitine [periplasm] | several | - | - | -
Copper (Cu+1) transport via diffusion (extracellular to periplasm) | Cu+ [extracellular space] ⇌ Cu+ [periplasm] | several | - | - | -
L-cysteine transport via diffusion (extracellular to periplasm) | L-Cysteine [extracellular space] ⇌ L-Cysteine [periplasm] | several | - | - | -
Cytidine transport via diffusion (extracellular to periplasm) | Cytidine [extracellular space] ⇌ Cytidine [periplasm] | several | - | - | -
D-arabinose transport via diffusion (extracellular to periplasm) | D Arabinose [extracellular space] ⇌ D Arabinose [periplasm] | several | - | - | -
Deoxyribose transport via diffusion extracellular to periplasm | Deoxyribose [extracellular space] ⇌ Deoxyribose [periplasm] | several | - | - | -
D-serine transport via diffusion (extracellular to periplasm) | D-Serine [extracellular space] ⇌ D-Serine [periplasm] | several | - | - | -
Iron (II) transport via diffusion (extracellular to periplasm) | Fe2+ [extracellular space] ⇌ Fe2+ [periplasm] | several | - | - | -
D-fructuronate transport via diffusion (extracellular) | D-Fructuronate [extracellular space] ⇌ D-Fructuronate [periplasm] | several | - | - | -
D-galacturonate transport via diffusion (extracellular to periplasm) | D-Galacturonate [extracellular space] ⇌ D-Galacturonate [periplasm] | several | - | - | -
Gamma-butyrobetaine transport via diffusion (extracellular to periplasm) | Gamma-butyrobetaine [extracellular space] ⇌ Gamma-butyrobetaine [periplasm] | several | - | - | -
Glucose transport via diffusion (extracellular to periplasm) | D-Glucose [extracellular space] ⇌ D-Glucose [periplasm] | several | - | - | -
D-glucuronat transport via diffusion (extracellular to periplasm) | D-Glucuronate [extracellular space] ⇌ D-Glucuronate [periplasm] | several | - | - | -
L-glutamate transport via diffusion (extracellular to periplasm) | L-Glutamate [extracellular space] ⇌ L-Glutamate [periplasm] | several | - | - | -
Glycine transport via diffusion (extracellular to periplasm) | Glycine [extracellular space] ⇌ Glycine [periplasm] | several | - | - | -
Guanosine transport via diffusion (extracellular to periplasm) | Guanosine [extracellular space] ⇌ Guanosine [periplasm] | several | - | - | -
H2O transport via diffusion (extracellular to periplasm) | H2O [extracellular space] ⇌ H2O [periplasm] | several | - | none (spontaneous) | -
H2s transport via diffusion (extracellular to periplasm) | Hydrogen sulfide [extracellular space] ⇌ Hydrogen sulfide [periplasm] | several | - | - | -
L-histidine transport via diffusion (extracellular to periplasm) | L-Histidine [extracellular space] ⇌ L-Histidine [periplasm] | several | - | - | -
Hexanoate transport via diffusion (extracellular to periplasm) | Hexanoate (n-C6:0) [extracellular space] ⇌ Hexanoate (n-C6:0) [periplasm] | several | - | - | -
L-lysine transport via diffusion (extracellular to periplasm) | L-Lysine [extracellular space] ⇌ L-Lysine [periplasm] | several | - | - | -
Magnesium (Mg+2) transport via diffusion (extracellular to periplasm) | Magnesium [extracellular space] ⇌ Magnesium [periplasm] | several | - | - | -
Manganese (Mn+2) transport via diffusion (extracellular to periplasm) | Mn2+ [extracellular space] ⇌ Mn2+ [periplasm] | several | - | - | -
Ammonia transport via diffusion (extracellular to periplasm) | Ammonium [extracellular space] ⇌ Ammonium [periplasm] | several | - | none (spontaneous) | -
NMN transport via diffusion (extracellular to periplasm) | NMN [extracellular space] ⇌ NMN [periplasm] | several | - | - | -
Nitrite transport via diffusion (extracellular to periplasm) | Nitrite [extracellular space] ⇌ Nitrite [periplasm] | several | - | - | -
Ornithine transport via diffusion (extracellular to periplasm) | Ornithine [extracellular space] ⇌ Ornithine [periplasm] | several | - | - | -
Quinate transport via diffusion (extracellular to periplasm) | Quinate [extracellular space] ⇌ Quinate [periplasm] | several | - | - | -
D Tagatose transport via diffusion extracellular to periplasm | D-Tagatose [extracellular space] ⇌ D-Tagatose [periplasm] | several | - | - | -